Tricarboxylic acid cycle in Lactobacillus xujianguonis

Class: Carbohydrate metabolism. Proteins placed by automatic annotation (unreviewed entries).

Sub-pathway: (S)-malate from fumarate
Step 1 of 1: fumarate hydratase (EC 4.2.1.2). Genes: fumC (EJK17_09380, A0A437ST45)
  (S)-malate = fumarate + H2O [RHEA:12460]
